CTP biosynthesis via de novo pathway in Tsukamurella tyrosinosolvens

Class: Pyrimidine metabolism. Proteins placed by automatic annotation (unreviewed entries).

Sub-pathway: UDP from UMP (UMPK route)
Step 1 of 1: UMP kinase (EC 2.7.4.22). Genes: pyrH (SAMN04489793_2062, A0A1H4RQV2)
  UMP + ATP = UDP + ADP [RHEA:24400]

Sub-pathway: CTP from UDP
Step 2 of 2: CTP synthase (glutamine hydrolyzing) (EC 6.3.4.2). Genes: pyrG (SAMN04489793_3421, A0A1H4W591)
  UTP + L-glutamine + ATP + H2O = CTP + L-glutamate + ADP + phosphate + 2 H(+) [RHEA:26426]
  L-glutamine + H2O = L-glutamate + NH4(+) [RHEA:15889]
  UTP + NH4(+) + ATP = CTP + ADP + phosphate + 2 H(+) [RHEA:16597]
